A KEGG organism pathway
Organism: Pseudogemmatithrix spongiicola (Prokaryotes > Bacteria > Gemmatimonadota > Pseudogemmatithrix)
Derived from the reference map by orthology, which does not show that the pathway is active here.
Only part of this genome's gene assignments is listed here.

Reaction sequence 1 (genes listed for only part of it):
1) L-Aspartate => 4-Phospho-L-aspartate. ATP + L-Aspartate <=> ADP + 4-Phospho-L-aspartate (R00480, EC 2.7.2.4). Catalysed by aspartate kinase: lysC (Strain318_001675).
2) 4-Phospho-L-aspartate => L-Aspartate 4-semialdehyde. L-Aspartate 4-semialdehyde + Orthophosphate + NADP+ <=> 4-Phospho-L-aspartate + NADPH + H+ (R02291, EC 1.2.1.11). Catalysed by aspartate-semialdehyde dehydrogenase: asd (Strain318_001676).
3) L-Aspartate 4-semialdehyde => (2S,4S)-4-Hydroxy-2,3,4,5-tetrahydrodipicolinate. Reaction R10147.
4) (2S,4S)-4-Hydroxy-2,3,4,5-tetrahydrodipicolinate => 2,3,4,5-Tetrahydrodipicolinate. Reaction R04198 or R04199.
5) 2,3,4,5-Tetrahydrodipicolinate <=> LL-2,6-Diaminoheptanedioate. Reaction R07613.
6) LL-2,6-Diaminoheptanedioate <=> meso-2,6-Diaminoheptanedioate (R02735, EC 5.1.1.7). Catalysed by diaminopimelate epimerase: dapF (Strain318_001454).
7) meso-2,6-Diaminoheptanedioate => L-Lysine. meso-2,6-Diaminoheptanedioate <=> L-Lysine + CO2 (R00451, EC 4.1.1.20). Catalysed by diaminopimelate decarboxylase: lysA (Strain318_001631).

Name of this pathway: Lysine biosynthesis - Pseudogemmatithrix spongiicola
KEGG pathway pspc00300
Class: Metabolism > Amino acid metabolism

Modules complete in this genome:
* Lysine biosynthesis, DAP aminotransferase pathway, aspartate => lysine (M00527)
* Lysine biosynthesis, succinyl-DAP pathway, aspartate => lysine (M00016)
